naringenin biosynthesis (engineered) in Pelvetia canaliculata
Subsystem of phaeogem Pelvetia canaliculata, a genome-scale metabolic model of Pelvetia canaliculata. It holds 3 reactions and 9 genes.

1. 4-Coumarate:CoA ligase (AMP-forming)
   4-coumarate + CoA + ATP -> (E)-4-coumaroyl-CoA + AMP + diphosphate  (cytosol)
   Genes: (P_canaliculata_contig466_17097_1 and P_canaliculata_contig24261_11627_1) or (P_canaliculata_contig16748_8240_1) or (P_canaliculata_contig26_12259_1)

2. rxn01178
   (E)-4-coumaroyl-CoA + 3 H+ + 3 malonyl-CoA -> naringenin chalcone + 3 CO2 + 4 CoA  (cytosol)
   Genes: (P_canaliculata_contig90982_23052_1 and P_canaliculata_contig43214_16460_1) or (P_canaliculata_contig43214_16460_1) or (P_canaliculata_contig90982_23052_1)

3. Naringenin chalcone isomerase
   naringenin chalcone -> (2S)-naringenin  (cytosol)
   Genes: (P_canaliculata_contig3400_14506_1) or (P_canaliculata_contig9867_23976_1) or (P_canaliculata_contig4935_17578_1)

Genes: P_canaliculata_contig466_17097_1, P_canaliculata_contig24261_11627_1, P_canaliculata_contig16748_8240_1, P_canaliculata_contig26_12259_1, P_canaliculata_contig3400_14506_1, P_canaliculata_contig9867_23976_1, P_canaliculata_contig4935_17578_1, P_canaliculata_contig90982_23052_1, P_canaliculata_contig43214_16460_1